(S)-allantoin degradation in Asanoa ferruginea

Class: Nitrogen metabolism. Proteins placed by automatic annotation (unreviewed entries).

Sub-pathway: (S)-ureidoglycolate from allantoate (aminidohydrolase route)
Step 1 of 1: allantoicase (EC 3.5.3.4). Genes: alc (DFJ67_4604, A0A3D9ZMI9)
  allantoate + H2O = (S)-ureidoglycolate + urea [RHEA:11016]
